Nitrate reduction (assimilation) in Salipiger aestuarii

Class: Nitrogen metabolism. Proteins placed by automatic annotation (unreviewed entries).

Other members. Genes: ATI53_103716 (A0A327XYP3)
